Biotin metabolism in Bacillus paralicheniformis ATCC 9945a
Subsystem of AGORA2 Bacillus paralicheniformis ATCC 9945a, a genome-scale metabolic model of Bacillus paralicheniformis ATCC 9945a, version 2.01. It holds 5 reactions and 7 genes.

reaction | equation | compartment | EC | gene rule | PMID
AOXSr: 8-amino-7-oxononanoate synthase | L-alanine + H+ + Pimeloyl-CoA <=> 8-Amino-7-oxononanoate + CO2 + CoA | cytosol | 2.3.1.47 | BALI_RS04260 | -
AMAOTr: adenosylmethionine-8-amino-7-oxononanoate transaminase | 8-Amino-7-oxononanoate + S-Adenosyl-L-methionine <=> S-Adenosyl-4-methylthio-2-oxobutanoate + 7,8-Diaminononanoate | cytosol | 2.6.1.62 | BALI_RS04255 | -
DBTS: dethiobiotin synthase | ATP + CO2 + 7,8-Diaminononanoate => ADP + Dethiobiotin + 3 H+ + phosphate | cytosol | 6.3.3.3 | BALI_RS04265 | -
BTS4: Biotin synthase | S-Adenosyl-L-methionine + Dethiobiotin + Sulfur => Biotin + 5-Deoxyadenosine + H+ + L-methionine | cytosol | 2.8.1.6 | BALI_RS04270 | -
BTNCLi: biotin-carboxyl-carrier-protein:carbon-dioxide ligase (ADP-forming) | Holocarboxylase (biotin covalent bound to Lys residue of apoC) + ATP + Bicarbonate => ADP + Carboxybiotin-carboxyl-carrier protein + H+ + phosphate | cytosol | - | BALI_RS13105 and unknown gene and BALI_RS11990 and BALI_RS13110 | -

Genes: BALI_RS04255, BALI_RS04260, BALI_RS13105, BALI_RS11990, BALI_RS13110, BALI_RS04270, BALI_RS04265